Hydrolases: acting on ester bonds (EC 3.1) in the metabolic network seed_Seed272562_1 of Clostridium acetobutylicum (strain ATCC 824 / DSM 792 / JCM 1419 / IAM 19013 / LMG 5710 / NBRC 13948 / NRRL B-527 / VKM B-1787 / 2291 / W)

- L-Histidinol-phosphate phosphohydrolase (rxn02160): L-histidinol phosphate + H2O => L-histidinol + phosphate [cytoplasm]. Genes: peg.2862. EC 3.1.3.15
- Lysophospholipase L1 (2-acylglycerophosphotidate, n-C12:0) (periplasm) (rxn08796): 1-dodecanoyl-sn-glycerol 3-phosphate + H2O <=> sn-glycerol 3-phosphate + H(+) + dodecanoate [cytoplasm]. Genes: peg.131 or peg.2392. EC 3.1.1.5
- Lysophospholipase L1 (2-acylglycerophosphotidate, n-C14:0) (periplasm) (rxn08797): sn-glycerol 3-phosphate + H(+) + tetradecanoate <=> 1-tetradecanoyl-sn-glycerol 3-phosphate + H2O [cytoplasm]. Genes: peg.131 or peg.2392. EC 3.1.1.5
- Lysophospholipase L1 (2-acylglycerophosphotidate, n-C18:0) (periplasm) (rxn08801): sn-glycerol 3-phosphate + H(+) + octadecanoate <=> 1-octadecanoyl-sn-glycero-3-phosphate + H2O [cytoplasm]. Genes: peg.131 or peg.2392. EC 3.1.1.5
- Lysophospholipase L1 (2-acylglycerophosphoglycerol, n-C12:0) (periplasm) (rxn08810): sn-glycero-3-phospho-(1'-rac-glycerol) + 2 H(+) + dodecanoate <=> 1-dodecanoyl-sn-glycero-3-phospho-(1'-sn-glycerol) + H2O [cytoplasm]. Genes: peg.131 or peg.2392. EC 3.1.1.5
- Lysophospholipase L2 (2-acylglycerophosphotidate, n-C12:0) (rxn08817): sn-glycerol 3-phosphate + dodecanoate <=> 2-dodecanoyl-sn-glycerol 3-phosphate + H2O [cytoplasm]. Genes: peg.131 or peg.2392. EC 3.1.1.5
- Lysophospholipase L2 (2-acylglycerophosphotidate, n-C14:0) (rxn08818): sn-glycerol 3-phosphate + tetradecanoate <=> 2-tetradecanoyl-sn-glycerol 3-phosphate + H2O [cytoplasm]. Genes: peg.131 or peg.2392. EC 3.1.1.5
- Lysophospholipase L2 (2-acylglycerophosphotidate, n-C16:0) (rxn08820): hexadecanoate + sn-glycerol 3-phosphate + 3 H(+) <=> 2-hexadecanoyl-sn-glycerol 3-phosphate + H2O [cytoplasm]. Genes: peg.131 or peg.2392. EC 3.1.1.5
- Lysophospholipase L2 (2-acylglycerophosphotidate, n-C18:0) (rxn08822): sn-glycerol 3-phosphate + 3 H(+) + octadecanoate <=> 2-octadecanoyl-sn-glycerol 3-phosphate + H2O [cytoplasm]. Genes: peg.131 or peg.2392. EC 3.1.1.5
- 2'-Deoxyuridine 5'-monophosphate phosphohydrolase (rxn01521): dUMP + H2O => 2'-deoxyuridine + phosphate [cytoplasm]. Genes: peg.2113 or peg.522. EC 3.1.3.5, 3.1.3.89, 3.1.3.2
- 2'-Deoxycytidine 5'-monophosphate phosphohydrolase (rxn01218): dCMP + H2O => 2'-deoxycytidine + phosphate [cytoplasm]. Genes: peg.2113 or peg.522. EC 3.1.3.5, 3.1.3.89, 3.1.3.2
- Thymidylate 5'-phosphohydrolase (rxn01145): dTMP + H2O => thymidine + phosphate [cytoplasm]. Genes: peg.2113 or peg.522. EC 3.1.3.5, 3.1.3.89
- 2'-Deoxyadenosine 5'-monophosphate phosphohydrolase (rxn01507): dAMP + H2O => 2'-deoxyadenosine + phosphate [cytoplasm]. Genes: peg.2113 or peg.522. EC 3.1.3.5, 3.1.3.89, 3.1.3.2
- 2-Phosphoglycolate phosphohydrolase (rxn00980): 2-phosphoglycolate + H2O => glycolate + phosphate [cytoplasm]. Genes: peg.587. EC 3.1.3.18
- R04594 (rxn03150): alpha-ribazole 5'-phosphate + H2O => alpha-ribazole + phosphate [cytoplasm]. Genes: peg.1542. EC 3.1.3.73
- Lysophospholipase L1 (2-acylglycerophosphotidate, n-C14:1) (periplasm) (rxn08798): sn-glycerol 3-phosphate + tetradecenoic acid <=> 1-(7Z-tetradecenoyl)-sn-glycero-3-phosphate(2-) + H2O [cytoplasm]. Genes: peg.131 or peg.2392. EC 3.1.1.5
- Lysophospholipase L1 (2-acylglycerophosphotidate, n-C16:1) (periplasm) (rxn08800): sn-glycerol 3-phosphate + hexadecenoate <=> 1-hexadec-9-enoyl-sn-glycerol 3-phosphate + H2O [cytoplasm]. Genes: peg.131 or peg.2392. EC 3.1.1.5
- Lysophospholipase L1 (2-acylglycerophosphotidate, n-C18:1) (periplasm) (rxn08802): sn-glycerol 3-phosphate + octadecenoate <=> 1-octadec-11-enoyl-sn-glycerol 3-phosphate + H2O [cytoplasm]. Genes: peg.131 or peg.2392. EC 3.1.1.5
- Lysophospholipase L1 (2-acylglycerophosphoethanolamine, n-C12:0) (periplasm) (rxn08803): sn-glycero-3-phosphoethanolamine + dodecanoate <=> 1-Acyl-sn-glycero-3-phosphoethanolamine dodecanoyl + H2O [cytoplasm]. Genes: peg.131 or peg.2392. EC 3.1.1.5
- Lysophospholipase L1 (2-acylglycerophosphoethanolamine, n-C14:0) (periplasm) (rxn08804): sn-glycero-3-phosphoethanolamine + tetradecanoate <=> 1-Acyl-sn-glycero-3-phosphoethanolamine tetradecanoyl + H2O [cytoplasm]. Genes: peg.131 or peg.2392. EC 3.1.1.5
- Lysophospholipase L1 (2-acylglycerophosphoethanolamine, n-C14:1) (periplasm) (rxn08805): sn-glycero-3-phosphoethanolamine + tetradecenoic acid <=> 1-Acyl-sn-glycero-3-phosphoethanolamine tetradec-7-enoyl + H2O [cytoplasm]. Genes: peg.131 or peg.2392. EC 3.1.1.5
- Lysophospholipase L1 (2-acylglycerophosphoethanolamine, n-C16:0) (periplasm) (rxn08806): hexadecanoate + sn-glycero-3-phosphoethanolamine <=> 1-Acyl-sn-glycero-3-phosphoethanolamine hexadecanoyl + H2O [cytoplasm]. Genes: peg.131 or peg.2392. EC 3.1.1.5
- Lysophospholipase L1 (2-acylglycerophosphoethanolamine, n-C16:1) (periplasm) (rxn08807): sn-glycero-3-phosphoethanolamine + hexadecenoate <=> 1-Acyl-sn-glycero-3-phosphoethanolamine hexadec-9-enoyl + H2O [cytoplasm]. Genes: peg.131 or peg.2392. EC 3.1.1.5
- Lysophospholipase L1 (2-acylglycerophosphoethanolamine, n-C18:0) (periplasm) (rxn08808): L-2-Lysophosphatidylethanolamine + H2O => sn-glycero-3-phosphoethanolamine + octadecanoate [cytoplasm]. Genes: peg.131 or peg.2392. EC 3.1.1.5
- Lysophospholipase L1 (2-acylglycerophosphoethanolamine, n-C18:1) (periplasm) (rxn08809): sn-glycero-3-phosphoethanolamine + octadecenoate <=> L-2-Lysophosphatidylethanolamine + H2O [cytoplasm]. Genes: peg.131 or peg.2392. EC 3.1.1.5
- Lysophospholipase L1 (2-acylglycerophosphoglycerol, n-C14:0) (periplasm) (rxn08811): sn-glycero-3-phospho-(1'-rac-glycerol) + tetradecanoate <=> 1-Acyl-sn-glycero-3-phosphoglycerol tetradecanoyl + H2O [cytoplasm]. Genes: peg.131 or peg.2392. EC 3.1.1.5
- Lysophospholipase L1 (2-acylglycerophosphoglycerol, n-C14:1) (periplasm) (rxn08812): sn-glycero-3-phospho-(1'-rac-glycerol) + tetradecenoic acid <=> 1-Acyl-sn-glycero-3-phosphoglycerol tetradec-7-enoyl + H2O [cytoplasm]. Genes: peg.131 or peg.2392. EC 3.1.1.5
- Lysophospholipase L1 (2-acylglycerophosphoglycerol, n-C16:0) (periplasm) (rxn08813): hexadecanoate + sn-glycero-3-phospho-(1'-rac-glycerol) <=> 1-Acyl-sn-glycero-3-phosphoglycerol hexadecanoyl + H2O [cytoplasm]. Genes: peg.131 or peg.2392. EC 3.1.1.5
- Lysophospholipase L1 (2-acylglycerophosphoglycerol, n-C16:1) (periplasm) (rxn08814): sn-glycero-3-phospho-(1'-rac-glycerol) + hexadecenoate <=> 1-Acyl-sn-glycero-3-phosphoglycerol hexadec-9-enoyl + H2O [cytoplasm]. Genes: peg.131 or peg.2392. EC 3.1.1.5
- Lysophospholipase L1 (2-acylglycerophosphoglycerol, n-C18:0) (periplasm) (rxn08815): sn-glycero-3-phospho-(1'-rac-glycerol) + octadecanoate <=> 1-Acyl-sn-glycero-3-phosphoglycerol octadecanoyl + H2O [cytoplasm]. Genes: peg.131 or peg.2392. EC 3.1.1.5
- Lysophospholipase L1 (2-acylglycerophosphoglycerol, n-C18:1) (periplasm) (rxn08816): sn-glycero-3-phospho-(1'-rac-glycerol) + octadecenoate <=> 1-Acyl-sn-glycero-3-phosphoglycerol octadec-11-enoyl + H2O [cytoplasm]. Genes: peg.131 or peg.2392. EC 3.1.1.5
- Lysophospholipase L2 (2-acylglycerophosphotidate, n-C14:1) (rxn08819): sn-glycerol 3-phosphate + tetradecenoic acid <=> 2-tetradec-7-enoyl-sn-glycerol 3-phosphate + H2O [cytoplasm]. Genes: peg.131 or peg.2392. EC 3.1.1.5
- Lysophospholipase L2 (2-acylglycerophosphotidate, n-C16:1) (rxn08821): sn-glycerol 3-phosphate + hexadecenoate <=> 2-hexadec-9-enoyl-sn-glycerol 3-phosphate + H2O [cytoplasm]. Genes: peg.131 or peg.2392. EC 3.1.1.5
- Lysophospholipase L2 (2-acylglycerophosphotidate, n-C18:1) (rxn08823): sn-glycerol 3-phosphate + octadecenoate <=> 2-octadec-11-enoyl-sn-glycerol 3-phosphate + H2O [cytoplasm]. Genes: peg.131 or peg.2392. EC 3.1.1.5
- Lysophospholipase L2 (2-acylglycerophosphoethanolamine, n-C12:0) (rxn08838): sn-glycero-3-phosphoethanolamine + dodecanoate <=> 2-Acyl-sn-glycero-3-phosphoethanolamine dodecanoyl + H2O [cytoplasm]. Genes: peg.131 or peg.2392. EC 3.1.1.5
- Lysophospholipase L2 (2-acylglycerophosphoethanolamine, n-C14:0) (rxn08839): sn-glycero-3-phosphoethanolamine + tetradecanoate <=> 2-Acyl-sn-glycero-3-phosphoethanolamine tetradecanoyl + H2O [cytoplasm]. Genes: peg.131 or peg.2392. EC 3.1.1.5
- Lysophospholipase L2 (2-acylglycerophosphoethanolamine, n-C14:1) (rxn08840): sn-glycero-3-phosphoethanolamine + tetradecenoic acid <=> 2-Acyl-sn-glycero-3-phosphoethanolamine tetradec-7-enoyl + H2O [cytoplasm]. Genes: peg.131 or peg.2392. EC 3.1.1.5
- Lysophospholipase L2 (2-acylglycerophosphoethanolamine, n-C16:1) (rxn08842): sn-glycero-3-phosphoethanolamine + hexadecenoate <=> 2-Acyl-sn-glycero-3-phosphoethanolamine hexadec-9-enoyl + H2O [cytoplasm]. Genes: peg.131 or peg.2392. EC 3.1.1.5
- Lysophospholipase L2 (2-acylglycerophosphoethanolamine, n-C18:1) (rxn08844): sn-glycero-3-phosphoethanolamine + octadecenoate <=> 2-Acyl-sn-glycero-3-phosphoethanolamine octadec-11-enoyl + H2O [cytoplasm]. Genes: peg.131 or peg.2392. EC 3.1.1.5
- Lysophospholipase L2 (2-acylglycerophosphoglycerol, n-C12:0) (rxn08845): sn-glycero-3-phospho-(1'-rac-glycerol) + dodecanoate <=> 2-Acyl-sn-glycero-3-phosphoglycerol dodecanoyl + H2O [cytoplasm]. Genes: peg.131 or peg.2392. EC 3.1.1.5
- Lysophospholipase L2 (2-acylglycerophosphoglycerol, n-C14:0) (rxn08846): sn-glycero-3-phospho-(1'-rac-glycerol) + tetradecanoate <=> 2-Acyl-sn-glycero-3-phosphoglycerol tetradecanoyl + H2O [cytoplasm]. Genes: peg.131 or peg.2392. EC 3.1.1.5
- Lysophospholipase L2 (2-acylglycerophosphoglycerol, n-C14:1) (rxn08847): sn-glycero-3-phospho-(1'-rac-glycerol) + tetradecenoic acid <=> 2-Acyl-sn-glycero-3-phosphoglycerol tetradec-7-enoyl + H2O [cytoplasm]. Genes: peg.131 or peg.2392. EC 3.1.1.5
- Lysophospholipase L2 (2-acylglycerophosphoglycerol, n-C16:0) (rxn08848): hexadecanoate + sn-glycero-3-phospho-(1'-rac-glycerol) <=> 2-Acyl-sn-glycero-3-phosphoglycerol hexadecanoyl + H2O [cytoplasm]. Genes: peg.131 or peg.2392. EC 3.1.1.5
- Lysophospholipase L2 (2-acylglycerophosphoglycerol, n-C16:1) (rxn08849): sn-glycero-3-phospho-(1'-rac-glycerol) + hexadecenoate <=> 2-Acyl-sn-glycero-3-phosphoglycerol hexadec-9-enoyl + H2O [cytoplasm]. Genes: peg.131 or peg.2392. EC 3.1.1.5
- Lysophospholipase L2 (2-acylglycerophosphoglycerol, n-C18:0) (rxn08850): sn-glycero-3-phospho-(1'-rac-glycerol) + octadecanoate <=> 2-Acyl-sn-glycero-3-phosphoglycerol octadecanoyl + H2O [cytoplasm]. Genes: peg.131 or peg.2392. EC 3.1.1.5
- Lysophospholipase L2 (2-acylglycerophosphoglycerol, n-C18:1) (rxn08851): sn-glycero-3-phospho-(1'-rac-glycerol) + octadecenoate <=> 2-Acyl-sn-glycero-3-phosphoglycerol octadec-11-enoyl + H2O [cytoplasm]. Genes: peg.131 or peg.2392. EC 3.1.1.5
- phosphatidylglycerol phosphate phosphatase (periplasm, n-C14:0) (rxn09101): Phosphatidylglycerophosphate (didodecanoyl, n-C12:0) + H2O => Phosphatidylglycerol didodecanoyl + phosphate [cytoplasm]. Genes: peg.2581. EC 3.1.3.27
- phosphatidylglycerol phosphate phosphatase (periplasm, n-C14:0) (rxn09102): Phosphatidylglycerophosphate (ditetradecanoyl, n-C14:0) + H2O => Phosphatidylglycerol ditetradecanoyl + phosphate [cytoplasm]. Genes: peg.2581. EC 3.1.3.27
- phosphatidylglycerol phosphate phosphatase (periplasm, n-C14:1) (rxn09103): Phosphatidylglycerophosphate (ditetradec-7-enoyl, n-C14:1) + H2O => Phosphatidylglycerol ditetradec-7-enoyl + phosphate [cytoplasm]. Genes: peg.2581. EC 3.1.3.27
- phosphatidylglycerol phosphate phosphatase (periplasm, n-C18:1) (rxn09107): Phosphatidylglycerophosphate (dioctadec-11-enoyl, n-C18:1) + H2O => Phosphatidylglycerol dioctadec-11-enoyl + phosphate [cytoplasm]. Genes: peg.2581. EC 3.1.3.27
- isoheptadecanoyl-Phosphatidylglycerophosphate phosphohydrolase (rxn10265): Diisoheptadecanoylphosphatidylglycerophosphate + H2O => Diisoheptadecanoylphosphatidylglycerol + phosphate [cytoplasm]. Genes: peg.2581. EC 3.1.3.27
- anteisoheptadecanoyl-Phosphatidylglycerophosphate phosphohydrolase (rxn10266): Dianteisoheptadecanoylphosphatidylglycerophosphate + H2O => Dianteisoheptadecanoylphosphatidylglycerol + phosphate [cytoplasm]. Genes: peg.2581. EC 3.1.3.27
- isotetradecanoyl-Phosphatidylglycerophosphate phosphohydrolase (rxn10267): Diisotetradecanoylphosphatidylglycerophosphate + H2O => Diisotetradecanoylphosphatidylglycerol + phosphate [cytoplasm]. Genes: peg.2581. EC 3.1.3.27
- isopentadecanoyl-Phosphatidylglycerophosphate phosphohydrolase (rxn10268): Diisopentadecanoylphosphatidylglycerophosphate + H2O => Diisopentadecanoylphosphatidylglycerol + phosphate [cytoplasm]. Genes: peg.2581. EC 3.1.3.27
- anteisopentadecanoyl-Phosphatidylglycerophosphate phosphohydrolase (rxn10269): Dianteisopentadecanoylphosphatidylglycerophosphate + H2O => Dianteisopentadecanoylphosphatidylglycerol + phosphate [cytoplasm]. Genes: peg.2581. EC 3.1.3.27
- isohexadecanoyl-Phosphatidylglycerophosphate phosphohydrolase (rxn10270): Diisohexadecanoylphosphatidylglycerophosphate + H2O => Diisohexadecanoylphosphatidylglycerol + phosphate [cytoplasm]. Genes: peg.2581. EC 3.1.3.27
- Lysophospholipase L1 (2-acylglycerophosphotidate, n-C16:0) (periplasm) (rxn08799): hexadecanoate + sn-glycerol 3-phosphate <=> 1-hexadecanoyl-sn-glycerol 3-phosphate + H2O [cytoplasm]. Genes: peg.131 or peg.2392. EC 3.1.1.5
- Lysophospholipase L2 (2-acylglycerophosphoethanolamine, n-C16:0) (rxn08841): hexadecanoate + sn-glycero-3-phosphoethanolamine + H(+) <=> 2-hexadecanoyl-sn-glycero-3-phosphoethanolamine + H2O [cytoplasm]. Genes: peg.131 or peg.2392. EC 3.1.1.5
- Lysophospholipase L2 (2-acylglycerophosphoethanolamine, n-C18:0) (rxn08843): sn-glycero-3-phosphoethanolamine + H(+) + octadecanoate <=> 2-octadecanoyl-sn-glycero-3-phosphoethanolamine zwitterion + H2O [cytoplasm]. Genes: peg.131 or peg.2392. EC 3.1.1.5
- 2'-Deoxyguanosine 5'-monophosphate phosphohydrolase (rxn01445): dGMP + H2O => 2'-deoxyguanosine + phosphate [cytoplasm]. Genes: peg.2113 or peg.522. EC 3.1.3.5, 3.1.3.89, 3.1.3.2
- phosphatidylglycerol phosphate phosphatase (periplasm, n-C16:0) (rxn09104): Phosphatidylglycerophosphate dihexadecanoyl + H2O => Phosphatidylglycerol dihexadecanoyl + phosphate [cytoplasm]. Genes: peg.2581. EC 3.1.3.27
- phosphatidylglycerol phosphate phosphatase (periplasm, n-C16:1) (rxn09105): Phosphatidylglycerophosphate dihexadec-9-enoyl + H2O => Phosphatidylglycerol dihexadec-9-enoyl + phosphate [cytoplasm]. Genes: peg.2581. EC 3.1.3.27
- phosphatidylglycerol phosphate phosphatase (periplasm, n-C18:0) (rxn09106): Phosphatidylglycerophosphate dioctadecanoyl + H2O => Phosphatidylglycerol dioctadecanoyl + phosphate [cytoplasm]. Genes: peg.2581. EC 3.1.3.27
- [Acyl-carrier-protein] 4'-pantetheine-phosphohydrolase (rxn06022): Apoprotein [acyl carrier protein] + (R)-4'-phosphopantetheine <=> ACP + H2O [cytoplasm]. EC 3.1.4.14
- Guanosine 5'-monophosphate phosphohydrolase (rxn00913): GMP + H2O => guanosine + phosphate [cytoplasm]. Genes: peg.2113 or peg.522. EC 3.1.3.5, 3.1.3.2
- Nicotinamide ribonucleotide phosphohydrolase (rxn01670): beta-nicotinamide D-ribonucleotide + H2O => beta-nicotinamide D-riboside + phosphate [cytoplasm]. Genes: peg.2113 or peg.522. EC 3.1.3.5
- Nicotinate D-ribonucleotide phosphohydrolase (rxn02400): nicotinate beta-D-ribonucleotide + H2O => beta-D-ribosylnicotinate + phosphate [cytoplasm]. Genes: peg.2113 or peg.522. EC 3.1.3.5
- Xanthosine 5'-phosphate phosphohydrolase (rxn01961): XMP + H2O => xanthosine + phosphate [cytoplasm]. Genes: peg.2113 or peg.522. EC 3.1.3.5
- Inosine 5'-monophosphate phosphohydrolase (rxn00831): IMP + H2O => inosine + phosphate [cytoplasm]. Genes: peg.2113 or peg.522. EC 3.1.3.5, 3.1.3.99
- Uridine 5'-monophosphate phosphohydrolase (rxn00708): UMP + H2O => uridine + phosphate [cytoplasm]. Genes: peg.2113 or peg.522. EC 3.1.3.5, 3.1.3.2, 3.1.3.91
- Adenosine 5'-monophosphate phosphohydrolase (rxn00132): AMP + H2O => adenosine + phosphate [cytoplasm]. Genes: peg.2113 or peg.522. EC 3.1.3.5, 3.1.3.2
- sn-Glycero-3-phosphocholine glycerophosphohydrolase (rxn00758): sn-glycerol 3-phosphate + H(+) + choline <=> sn-glycerol 3-phosphocholine + H2O [cytoplasm]. Genes: peg.14 or peg.599. EC 3.1.4.46, 3.1.4.2
- Glycerophosphodiester phosphodiesterase (rxn08669): sn-glycero-3-phospho-(1'-rac-glycerol) + H2O <=> sn-glycerol 3-phosphate + H(+) + glycerol [cytoplasm]. Genes: peg.14 or peg.599. EC 3.1.4.46
- sn-Glycero-3-phosphoethanolamine glycerophosphohydrolase (rxn01073): sn-glycero-3-phosphoethanolamine + H2O <=> sn-glycerol 3-phosphate + H(+) + ethanolamine [cytoplasm]. Genes: peg.14 or peg.599. EC 3.1.4.2, 3.1.4.46
- D-Fructose-1,6-bisphosphate 1-phosphohydrolase (rxn00549): beta-D-fructose 1,6-bisphosphate + H2O => beta-D-fructose 6-phosphate + phosphate [cytoplasm]. Genes: peg.1251 or peg.1728. EC 3.1.3.11
- 2-Amino-4-hydroxy-6-(erythro-1,2,3-trihydroxypropyl) dihydropteridine triphosphate phosphohydrolase (alkaline optimum) (rxn03167): 7,8-Dihydroneopterin 3'-triphosphate + 3 H2O => Dihydroneopterin + 3 H(+) + 3 phosphate [cytoplasm]. Genes: peg.3056. EC 3.1.3.1
- O-phospho-L-serine phosphohydrolase (rxn00420): O-phospho-L-serine + H2O => L-serine + phosphate [cytoplasm]. Genes: peg.2373 or peg.433. EC 3.1.3.3
- Cytidine-5'-monophosphate phosphohydrolase (rxn00363): CMP + H2O => cytidine + phosphate [cytoplasm]. Genes: peg.2113 or peg.522. EC 3.1.3.5, 3.1.3.91, 3.1.3.2
